# Alanine, aspartate and glutamate metabolism - Companilactobacillus alimentarius
KEGG pathway lali00250
Organism: Companilactobacillus alimentarius (Prokaryotes > Bacteria > Bacilli > Companilactobacillus)
The steps and any description are KEGG's general ones. This genome's genes are matched to them by orthology.
Class: Metabolism > Amino acid metabolism

[Reactions]
L-Glutamate <=> Ammonia + 2-Oxoglutarate. L-Glutamate + NADP+ + H2O <=> 2-Oxoglutarate + Ammonia + NADPH + H+ (R00248, EC 1.4.1.4). Catalysed by glutamate dehydrogenase (NADP+): LA20249_03135.
L-Glutamate => L-Glutamine. ATP + L-Glutamate + Ammonia <=> ADP + Orthophosphate + L-Glutamine (R00253, EC 6.3.1.2). Catalysed by glutamine synthetase: LA20249_04560.
L-Glutamine => Ammonia + L-Glutamate. L-Glutamine + H2O <=> L-Glutamate + Ammonia (R00256, EC 3.5.1.2, 6.3.5.5). Catalysed by carbamoyl-phosphate synthase large subunit: LA20249_02850, LA20249_09350; carbamoyl-phosphate synthase small subunit: LA20249_02855, LA20249_09345; phosphoribosylformylglycinamidine synthase subunit PurQ / glutaminase: LA20249_03900.
L-Glutamine => Carbamoyl phosphate. 2 ATP + L-Glutamine + HCO3- + H2O <=> 2 ADP + Orthophosphate + L-Glutamate + Carbamoyl phosphate (R00575, EC 6.3.5.5). Catalysed by carbamoyl-phosphate synthase large subunit: LA20249_02850, LA20249_09350; carbamoyl-phosphate synthase small subunit: LA20249_02855, LA20249_09345.
L-Glutamine => D-Glucosamine 6-phosphate. L-Glutamine + D-Fructose 6-phosphate <=> L-Glutamate + D-Glucosamine 6-phosphate (R00768, EC 2.6.1.16). Catalysed by glutamine---fructose-6-phosphate transaminase (isomerizing): LA20249_00485.
L-Glutamine => 5-Phosphoribosylamine. 5-Phosphoribosylamine + Diphosphate + L-Glutamate <=> L-Glutamine + 5-Phospho-alpha-D-ribose 1-diphosphate + H2O (R01072, EC 2.4.2.14). Catalysed by amidophosphoribosyltransferase: LA20249_03890.
Pyruvate => L-Alanine. L-Alanine + NAD+ + H2O <=> Pyruvate + Ammonia + NADH + H+ (R00396, EC 1.4.1.1). Catalysed by alanine dehydrogenase: LA20249_04360.
L-Aspartate => L-Asparagine. ATP + L-Aspartate + Ammonia <=> AMP + Diphosphate + L-Asparagine (R00483, EC 6.3.1.1). Catalysed by aspartate--ammonia ligase: LA20249_09295.
L-Aspartate <=> D-Aspartate (R00491, EC 5.1.1.13). Catalysed by aspartate racemase: LA20249_07970.
L-Aspartate <=> L-Asparagine. ATP + L-Aspartate + L-Glutamine + H2O <=> AMP + Diphosphate + L-Asparagine + L-Glutamate (R00578, EC 6.3.5.4). Catalysed by asparagine synthase (glutamine-hydrolysing): LA20249_09825.
L-Aspartate => N6-(1,2-Dicarboxyethyl)-AMP. GTP + IMP + L-Aspartate <=> GDP + Orthophosphate + N6-(1,2-Dicarboxyethyl)-AMP (R01135, EC 6.3.4.4). Catalysed by adenylosuccinate synthase: LA20249_08365.
N6-(1,2-Dicarboxyethyl)-AMP => Fumarate. N6-(1,2-Dicarboxyethyl)-AMP <=> Fumarate + AMP (R01083, EC 4.3.2.2). Catalysed by adenylosuccinate lyase: LA20249_05870.
L-Aspartate => N-Carbamoyl-L-aspartate. Carbamoyl phosphate + L-Aspartate <=> Orthophosphate + N-Carbamoyl-L-aspartate (R01397, EC 2.1.3.2). Catalysed by aspartate carbamoyltransferase catalytic subunit: LA20249_01900.
